Organism: Streptomyces pratensis ATCC 33331. Proteins placed by automatic annotation (unreviewed entries).

Sub-pathway: 2-dehydro-3-deoxy-D-gluconate from pectin
Step 1 of 5: pectinesterase (EC 3.1.1.11). Genes: Sfla_4932 (A0A8D3WM02)
  [(1->4)-alpha-D-galacturonosyl methyl ester](n) + n H2O = [(1->4)-alpha-D-galacturonosyl](n) + n methanol + n H(+) [RHEA:22380]

Pathway: pectin degradation (glycan metabolism) in Streptomyces pratensis ATCC 33331.
